Cell cycle organisation > mitosis and meiosis > meiotic recombination > DNA strand exchange > recombinase (DMC1)
Gossypium hirsutum, MapMan bin assignment (PLAZA 5.0)

Identifier: 13.3.5.4.1
Parent bin: Cell cycle organisation > mitosis and meiosis > meiotic recombination > DNA strand exchange

Genes assigned to this bin (4):
Gohir.A02G034500, Gohir.D09G221800, Gohir.A09G219600, Gohir.D02G041300
